Organism: SAR202 cluster bacterium JH1073, genome GCA_029593915.1 (Chloroflexota); 6 of 9 orthologous groups of one pathway present.

- NadA, Quinolinate synthase (COG0379; EC 2.5.1.72): GKO48_07900 (WFG39544.1, 404 aa)
  iminosuccinate + dihydroxyacetone phosphate = quinolinate + phosphate + 2 H2O + H(+)
- NadC, Nicotinate-nucleotide pyrophosphorylase (COG0157; EC 2.4.2.19): GKO48_07895 (WFG39543.1, 286 aa)
  nicotinate beta-D-ribonucleotide + CO2 + diphosphate = quinolinate + 5-phospho-alpha-D-ribose 1-diphosphate + 2 H(+)
- PncB, Nicotinate phosphoribosyltransferase (COG1488; EC 6.3.4.21): GKO48_11995 (WFG40300.1, 333 aa)
  5-phospho-alpha-D-ribose 1-diphosphate + nicotinate + ATP + H2O = nicotinate beta-D-ribonucleotide + ADP + phosphate + diphosphate
- NadD, Nicotinate mononucleotide adenylyltransferase (COG1057; EC 2.7.7.18): GKO48_00020 (WFG38064.1, 205 aa)
  nicotinate beta-D-ribonucleotide + ATP + H(+) = deamido-NAD(+) + diphosphate
- NadE, NAD+ synthase (COG0171; EC 6.3.1.5): GKO48_11965 (WFG40294.1, 598 aa)
  deamido-NAD(+) + NH4(+) + ATP = AMP + diphosphate + NAD(+) + H(+)
- PncC, Nicotinamide mononucleotide deamidase (COG1546; EC 3.5.1.42): GKO48_02840 (WFG38585.1, 163 aa), GKO48_12160 (WFG40332.1, 411 aa)
  beta-nicotinamide D-ribonucleotide + H2O = nicotinate beta-D-ribonucleotide + NH4(+)
Not found in this genome: NadB (COG0029), NadR (COG1056), NadR3 (COG3172)

Pathway or system: NAD biosynthesis.
